Organism: Mycobacterium kumamotonense. Proteins placed by automatic annotation (unreviewed entries).

Sub-pathway: 5-phospho-alpha-D-ribose 1-diphosphate from D-ribose 5-phosphate (route I)
Step 1 of 1: ribose-phosphate diphosphokinase (EC 2.7.6.1). Genes: prs (ACT18_02165, A0A1B8SLX6)
  D-ribose 5-phosphate + ATP = 5-phospho-alpha-D-ribose 1-diphosphate + AMP + H(+) [RHEA:15609]

Pathway: 5-phospho-alpha-D-ribose 1-diphosphate biosynthesis (metabolic intermediate biosynthesis) in Mycobacterium kumamotonense.
